Ectoine biosynthesis in Stackebrandtia endophytica

Class: Amine and polyamine biosynthesis. Proteins placed by automatic annotation (unreviewed entries).

Sub-pathway: L-ectoine from L-aspartate 4-semialdehyde
Step 1 of 3: diaminobutyrate--2-oxoglutarate transaminase (EC 2.6.1.76). Genes: FB566_1734 (A0A543AUF7)
  L-2,4-diaminobutanoate + 2-oxoglutarate = L-aspartate 4-semialdehyde + L-glutamate [RHEA:11160]
Step 2 of 3: diaminobutyrate acetyltransferase (EC 2.3.1.178). Genes: ectA (FB566_1733, A0A543AUF5)
  L-2,4-diaminobutanoate + acetyl-CoA = (2S)-4-acetamido-2-aminobutanoate + CoA + H(+) [RHEA:16901]
Step 3 of 3: ectoine synthase (EC 4.2.1.108). Genes: ectC (FB566_1735, A0A543AUF8)
  (2S)-4-acetamido-2-aminobutanoate = L-ectoine + H2O [RHEA:17281]
